MapMan bin: Lipid metabolism > glycerolipid biosynthesis > triacylglycerol > acyl-CoA:diacylglycerol acyltransferase activities
Species: Musa acuminata
Database: MapMan bin assignment (PLAZA 5.0)
Identifier: 5.2.3.1
Parent bin: Lipid metabolism > glycerolipid biosynthesis > triacylglycerol
Child terms with annotated genes: Lipid metabolism > glycerolipid biosynthesis > triacylglycerol > acyl-CoA:diacylglycerol acyltransferase activities > acyl-CoA:diacylglycerol acyltransferase (DGAT1) (2); Lipid metabolism > glycerolipid biosynthesis > triacylglycerol > acyl-CoA:diacylglycerol acyltransferase activities > acyl-CoA:diacylglycerol acyltransferase (DGAT2) (2); Lipid metabolism > glycerolipid biosynthesis > triacylglycerol > acyl-CoA:diacylglycerol acyltransferase activities > cytosolic acyl-CoA:diacylglycerol acyltransferase (DGAT3) (3)

Lipid metabolism > glycerolipid biosynthesis > triacylglycerol > acyl-CoA:diacylglycerol acyltransferase activities > acyl-CoA:diacylglycerol acyltransferase (DGAT1) (2):
Ma10_g21240, Ma09_g28900

Lipid metabolism > glycerolipid biosynthesis > triacylglycerol > acyl-CoA:diacylglycerol acyltransferase activities > acyl-CoA:diacylglycerol acyltransferase (DGAT2) (2):
Ma05_g26140, Ma09_g18750

Lipid metabolism > glycerolipid biosynthesis > triacylglycerol > acyl-CoA:diacylglycerol acyltransferase activities > cytosolic acyl-CoA:diacylglycerol acyltransferase (DGAT3) (3):
Ma02_g09880, Ma01_g17300, Ma07_g17580
